Protein lipoylation via endogenous pathway in Acinetobacter pragensis

Class: Protein modification. Proteins placed by automatic annotation (unreviewed entries).

Sub-pathway: protein N(6)-(lipoyl)lysine from octanoyl-[acyl-carrier-protein]
Step 1 of 2: lipoyl(octanoyl) transferase (EC 2.3.1.181). Genes: lipB (AZH43_11190, A0A151Y2H3)
  octanoyl-[ACP] + L-lysyl-[protein] = N(6)-octanoyl-L-lysyl-[protein] + holo-[ACP] + H(+) [RHEA:17665]
Step 2 of 2: lipoyl synthase (EC 2.8.1.8). Genes: lipA (AZH43_12210, A0A151Y1Z4), lipA (AZH43_07660, A0A151Y3V8)
  [[Fe-S] cluster scaffold protein carrying a second [4Fe-4S](2+) cluster] + N(6)-octanoyl-L-lysyl-[protein] + 2 oxidized [2Fe-2S]-[ferredoxin] + 2 S-adenosyl-L-methionine + 4 H(+) = [[Fe-S] cluster scaffold protein] + N(6)-[(R)-dihydrolipoyl]-L-lysyl-[protein] + 4 Fe(3+) + 2 hydrogen sulfide + 2 5'-deoxyadenosine + 2 L-methionine + 2 reduced [2Fe-2S]-[ferredoxin] [RHEA:16585]
